Trehalose biosynthesis I

Organism: Oryza minuta
Source: Plant Reactome R-OMI-1119516; GO: trehalose biosynthetic process (GO:0005992)

Inferred computationally, by protein orthology, from the curated rice pathway; names of forms and residue numbers follow that pathway's proteins.

Part of: Carbohydrate metabolism

Steps in order:

1. alpha,alpha-trehalose-phosphate synthase (UDP-forming)
Equation: G6P + UDP-Glc → UDP + αα-T6P + H+
Takes place in: cytosol
Catalyst: alpha,alpha-trehalose-phosphate synthase (UDP-forming), alpha,alpha-trehalose-phosphate synthase (UDP-forming) activity (EC 2.4.1.15)
Where:
  G6P = alpha-D-glucose 6-phosphate(2-)
  UDP-Glc = UDP-alpha-D-glucose(2-)
  αα-T6P = alpha,alpha-trehalose 6-phosphate
  alpha,alpha-trehalose-phosphate synthase (UDP-forming) = any of Homologues of trehalose synthase (LOC_OS09G23350.1), MiLcomp142109_c0_seq1, MiLcomp138334_c0_seq1, MiLcomp141418_c0_seq1, Homologues of trehalose phosphatase (LOC_OS12G32130.1)
  Homologues of trehalose synthase (LOC_OS09G23350.1) = any of MiLcomp139793_c0_seq1, MiLcomp139793_c0_seq2
  Homologues of trehalose phosphatase (LOC_OS12G32130.1) = any of MiLcomp133706_c0_seq1, MiLcomp143534_c0_seq2, MiLcomp131975_c0_seq1, MiLcomp141508_c1_seq3, MiLcomp131975_c0_seq3, MiLcomp118469_c0_seq1, MiLcomp133481_c0_seq1, MiLcomp131975_c0_seq2
Followed by: step 2

2. Trehalose-phosphatase
Equation: αα-T6P + H2O → alpha,alpha'-trehalose + Pi
Takes place in: cytosol
Catalyst: Homologues of trehalose-phosphatase (LOC_Os10g40550), trehalose-phosphatase activity (EC 3.1.3.12)
Where:
  Homologues of trehalose-phosphatase (LOC_Os10g40550) = any of MiLcomp137768_c1_seq2, MiLcomp137768_c1_seq1

Members (15): MiLcomp118469_c0_seq1, MiLcomp131975_c0_seq1, MiLcomp131975_c0_seq2, MiLcomp131975_c0_seq3, MiLcomp133481_c0_seq1, MiLcomp133706_c0_seq1, MiLcomp137768_c1_seq1, MiLcomp137768_c1_seq2, MiLcomp138334_c0_seq1, MiLcomp139793_c0_seq1, MiLcomp139793_c0_seq2, MiLcomp141418_c0_seq1, MiLcomp141508_c1_seq3, MiLcomp142109_c0_seq1, MiLcomp143534_c0_seq2